(R)-mevalonate degradation in Nonlabens tegetincola

Class: Metabolic intermediate metabolism. Proteins placed by automatic annotation (unreviewed entries).

Sub-pathway: (S)-3-hydroxy-3-methylglutaryl-CoA from (R)-mevalonate
Step 1 of 1: hydroxymethylglutaryl-CoA reductase (EC 1.1.1.88). Genes: JCM19294_397 (A0A090Q7Y8)
  (R)-mevalonate + 2 NAD(+) + CoA = (3S)-3-hydroxy-3-methylglutaryl-CoA + 2 NADH + 2 H(+) [RHEA:14833]
